Exchange with the medium in the metabolic network seed_Seed272620_3 of Klebsiella pneumoniae subsp. pneumoniae (strain ATCC 700721 / MGH 78578)

- (EX_cpd00067_e): H(+) [extracellular region] <=> H(+) [model boundary]
- (EX_cpd01171_e): galactitol [extracellular region] <=> galactitol [model boundary]
- (EX_cpd00222_e): D-gluconate [extracellular region] <=> D-gluconate [model boundary]
- (EX_cpd00053_e): L-glutamine [extracellular region] <=> L-glutamine [model boundary]
- (EX_cpd00080_e): sn-glycerol 3-phosphate [extracellular region] <=> sn-glycerol 3-phosphate [model boundary]
- (EX_cpd00540_e): glycine betaine [extracellular region] <=> glycine betaine [model boundary]
- (EX_cpd00100_e): glycerol [extracellular region] <=> glycerol [model boundary]
- (EX_cpd00033_e): glycine [extracellular region] <=> glycine [model boundary]
- (EX_cpd00531_e): Hg(2+) [extracellular region] <=> Hg(2+) [model boundary]
- (EX_cpd00119_e): L-histidine [extracellular region] <=> L-histidine [model boundary]
- (EX_cpd00322_e): L-isoleucine [extracellular region] <=> L-isoleucine [model boundary]
- (EX_cpd03048_e): 2-hydroxyethane-1-sulfonate [extracellular region] <=> 2-hydroxyethane-1-sulfonate [model boundary]
- (EX_cpd00205_e): K(+) [extracellular region] <=> K(+) [model boundary]
- (EX_cpd00159_e): (S)-lactate [extracellular region] <=> (S)-lactate [model boundary]
- (EX_cpd00395_e): L-cysteate [extracellular region] <=> L-cysteate [model boundary]
- (EX_cpd00637_e): D-methionine [extracellular region] <=> D-methionine [model boundary]
- (EX_cpd00060_e): L-methionine [extracellular region] <=> L-methionine [model boundary]
- (EX_cpd00254_e): Mg(2+) [extracellular region] <=> Mg(2+) [model boundary]
- (EX_cpd00030_e): Mn(2+) [extracellular region] <=> Mn(2+) [model boundary]
- (EX_cpd11574_e): molybdate [extracellular region] <=> molybdate [model boundary]
- (EX_cpd08023_e): methanesulfonate [extracellular region] <=> methanesulfonate [model boundary]
- glutaconyl-CoA decarboxylase (EX_cpd00971_e): Na(+) [extracellular region] <=> Na(+) [model boundary]. EC 7.2.4.5
- (EX_cpd00075_e): nitrite [extracellular region] <=> nitrite [model boundary]
- (EX_cpd00013_e): NH4(+) [extracellular region] <=> NH4(+) [model boundary]
- (EX_cpd00244_e): Ni(2+) [extracellular region] <=> Ni(2+) [model boundary]
- (EX_cpd00355_e): beta-nicotinamide D-ribonucleotide [extracellular region] <=> beta-nicotinamide D-ribonucleotide [model boundary]
- (EX_cpd00209_e): nitrate [extracellular region] <=> nitrate [model boundary]
- (EX_cpd00007_e): O2 [extracellular region] <=> O2 [model boundary]
- (EX_cpd00064_e): L-ornithine [extracellular region] <=> L-ornithine [model boundary]
- (EX_cpd00066_e): L-phenylalanine [extracellular region] <=> L-phenylalanine [model boundary]
- (EX_cpd00644_e): (R)-pantothenate [extracellular region] <=> (R)-pantothenate [model boundary]
- (EX_cpd03343_e): 3-phenylpropanoate [extracellular region] <=> 3-phenylpropanoate [model boundary]
- (EX_cpd00118_e): putrescine [extracellular region] <=> putrescine [model boundary]
- (EX_cpd00105_e): D-ribose [extracellular region] <=> D-ribose [model boundary]
- (EX_cpd01030_e): salicin [extracellular region] <=> salicin [model boundary]
- (EX_cpd00588_e): D-sorbitol [extracellular region] <=> D-sorbitol [model boundary]
- (EX_cpd00054_e): L-serine [extracellular region] <=> L-serine [model boundary]
- (EX_cpd00048_e): sulfate [extracellular region] <=> sulfate [model boundary]
- (EX_cpd00264_e): spermidine [extracellular region] <=> spermidine [model boundary]
- (EX_cpd00036_e): succinate [extracellular region] <=> succinate [model boundary]
- (EX_cpd09878_e): sulfoacetate [extracellular region] <=> sulfoacetate [model boundary]
- (EX_cpd00210_e): taurine [extracellular region] <=> taurine [model boundary]
- (EX_cpd00184_e): thymidine [extracellular region] <=> thymidine [model boundary]
- (EX_cpd00161_e): L-threonine [extracellular region] <=> L-threonine [model boundary]
- (EX_cpd00268_e): thiosulfate [extracellular region] <=> thiosulfate [model boundary]
- (EX_cpd00156_e): L-valine [extracellular region] <=> L-valine [model boundary]
- (EX_cpd00309_e): xanthine [extracellular region] <=> xanthine [model boundary]
- (EX_cpd00154_e): D-xylose [extracellular region] <=> D-xylose [model boundary]
- (EX_cpd00034_e): Zn(2+) [extracellular region] <=> Zn(2+) [model boundary]
- (EX_cpd00797_e): (R)-3-hydroxybutanoate [extracellular region] <=> (R)-3-hydroxybutanoate [model boundary]
- (EX_cpd00224_e): L-arabinose [extracellular region] <=> L-arabinose [model boundary]
- (BIOMASS_EXT/EX_cpd11416_c): biomass [cytoplasm] <=> biomass [model boundary]
- (EX_cpd00176_e): 2-dehydro-3-deoxy-D-gluconate [extracellular region] <=> 2-dehydro-3-deoxy-D-gluconate [model boundary]
- (EX_cpd11582_e): Ala L Thr L [extracellular region] <=> Ala L Thr L [model boundary]
- (EX_cpd11586_e): Ala L glu L [extracellular region] <=> Ala L glu L [model boundary]
- (EX_cpd11583_e): L-alanyl-L-leucine [extracellular region] <=> L-alanyl-L-leucine [model boundary]
- (EX_cpd01912_e): beta-L-fucose 1-phosphate [extracellular region] <=> beta-L-fucose 1-phosphate [model boundary]
- (EX_cpd11581_e): Gly asn L [extracellular region] <=> Gly asn L [model boundary]
- (EX_cpd11592_e): Gly glu L [extracellular region] <=> Gly glu L [model boundary]
- (EX_cpd11588_e): Gly pro L [extracellular region] <=> Gly pro L [model boundary]
- (EX_cpd11578_e): 1-hexanesulfonic acid [extracellular region] <=> 1-hexanesulfonic acid [model boundary]
- (EX_cpd11590_e): Met L ala L [extracellular region] <=> Met L ala L [model boundary]
- (EX_cpd11576_e): L methionine R oxide [extracellular region] <=> L methionine R oxide [model boundary]
- (EX_cpd00280_e): beta-D-galacturonate [extracellular region] <=> beta-D-galacturonate [model boundary]
- (EX_cpd00023_e): L-glutamate [extracellular region] <=> L-glutamate [model boundary]
- (EX_cpd00138_e): D-mannose [extracellular region] <=> D-mannose [model boundary]
- (EX_cpd01914_e): L-methionine S-oxide [extracellular region] <=> L-methionine S-oxide [model boundary]
- (EX_cpd00314_e): D-mannitol [extracellular region] <=> D-mannitol [model boundary]
- (EX_cpd00009_e): phosphate [extracellular region] <=> phosphate [model boundary]
- (EX_cpd00129_e): L-proline [extracellular region] <=> L-proline [model boundary]
- (EX_cpd00396_e): L-rhamnopyranose [extracellular region] <=> L-rhamnopyranose [model boundary]
- (EX_cpd00076_e): sucrose [extracellular region] <=> sucrose [model boundary]
- (EX_cpd00305_e): thiamine [extracellular region] <=> thiamine [model boundary]
- (EX_cpd11596_e): butane-1-sulfonate [extracellular region] <=> butane-1-sulfonate [model boundary]
- (EX_cpd00082_e): D-fructose [extracellular region] <=> D-fructose [model boundary]
- (EX_cpd00106_e): fumarate [extracellular region] <=> fumarate [model boundary]
- (EX_cpd04097_e): Pb(2+) [extracellular region] <=> Pb(2+) [model boundary]
- (EX_cpd03696_e): hydroquinone O-beta-D-glucopyranoside [extracellular region] <=> hydroquinone O-beta-D-glucopyranoside [model boundary]
- (EX_cpd01242_e): 2-deoxy-D-ribose [extracellular region] <=> 2-deoxy-D-ribose [model boundary]
- (EX_cpd00164_e): D-glucuronate [extracellular region] <=> D-glucuronate [model boundary]
- (EX_cpd00311_e): guanosine [extracellular region] <=> guanosine [model boundary]
- (EX_cpd00246_e): inosine [extracellular region] <=> inosine [model boundary]
- (EX_cpd00208_e): alpha-lactose [extracellular region] <=> alpha-lactose [model boundary]
- (EX_cpd01329_e): alpha-maltohexaose [extracellular region] <=> alpha-maltohexaose [model boundary]
- (EX_cpd01262_e): alpha-maltotriose [extracellular region] <=> alpha-maltotriose [model boundary]
- (EX_cpd03198_e): melibiose [extracellular region] <=> melibiose [model boundary]
- (EX_cpd00794_e): alpha,alpha-trehalose [extracellular region] <=> alpha,alpha-trehalose [model boundary]
- (EX_cpd00249_e): uridine [extracellular region] <=> uridine [model boundary]
- (EX_cpd00182_e): adenosine [extracellular region] <=> adenosine [model boundary]
- (EX_cpd00367_e): cytidine [extracellular region] <=> cytidine [model boundary]
- (EX_cpd00108_e): D-galactose [extracellular region] <=> D-galactose [model boundary]
- (EX_cpd00079_e): D-glucose 6-phosphate [extracellular region] <=> D-glucose 6-phosphate [model boundary]
- (EX_cpd00235_e): alpha-D-mannose 6-phosphate [extracellular region] <=> alpha-D-mannose 6-phosphate [model boundary]
- (EX_cpd04098_e): arsenite [extracellular region] <=> arsenite [model boundary]
- (EX_cpd00122_e): N-acetyl-D-glucosamine [extracellular region] <=> N-acetyl-D-glucosamine [model boundary]
- (EX_cpd00130_e): (S)-malate [extracellular region] <=> (S)-malate [model boundary]
- (EX_cpd00069_e): L-tyrosine [extracellular region] <=> L-tyrosine [model boundary]
- (EX_cpd00092_e): Uracil [extracellular region] <=> Uracil [model boundary]
- (EX_cpd00609_e): D-glucarate [extracellular region] <=> D-glucarate [model boundary]
- (EX_cpd00065_e): L-tryptophan [extracellular region] <=> L-tryptophan [model boundary]
- (EX_cpd03724_e): ferrichrome [extracellular region] <=> ferrichrome [model boundary]
- (EX_cpd00652_e): galactarate [extracellular region] <=> galactarate [model boundary]
- (EX_cpd00039_e): L-lysine [extracellular region] <=> L-lysine [model boundary]
- (EX_cpd00635_e): Cbl [extracellular region] <=> Cbl [model boundary]
- (EX_cpd00107_e): L-leucine [extracellular region] <=> L-leucine [model boundary]
- (EX_cpd03725_e): Fe(III)dicitrate [extracellular region] <=> Fe(III)dicitrate [model boundary]
- (EX_cpd00179_e): D-maltose [extracellular region] <=> D-maltose [model boundary]
- (EX_cpd00027_e): D-glucose [extracellular region] <=> D-glucose [model boundary]
- (EX_cpd01092_e): allantoin [extracellular region] <=> allantoin [model boundary]
- (EX_cpd00041_e): L-aspartate [extracellular region] <=> L-aspartate [model boundary]
- (EX_cpd00098_e): choline [extracellular region] <=> choline [model boundary]
- (EX_cpd01015_e): cyanate [extracellular region] <=> cyanate [model boundary]
- (EX_cpd11589_e): glycyl-L-aspartate [extracellular region] <=> glycyl-L-aspartate [model boundary]
- (EX_cpd11580_e): glycyl-L-glutamine [extracellular region] <=> glycyl-L-glutamine [model boundary]
- (EX_cpd11591_e): glycyl-L-methionine [extracellular region] <=> glycyl-L-methionine [model boundary]
- (EX_cpd00024_e): 2-oxoglutarate [extracellular region] <=> 2-oxoglutarate [model boundary]
- (EX_cpd00117_e): D-alanine [extracellular region] <=> D-alanine [model boundary]
- (EX_cpd00035_e): L-alanine [extracellular region] <=> L-alanine [model boundary]
- (EX_cpd00051_e): L-arginine [extracellular region] <=> L-arginine [model boundary]
- (EX_cpd01048_e): arsenate [extracellular region] <=> arsenate [model boundary]
- (EX_cpd00063_e): Ca(2+) [extracellular region] <=> Ca(2+) [model boundary]. EC 3.6.3.8
- (EX_cpd01012_e): Cd(2+) [extracellular region] <=> Cd(2+) [model boundary]
- (EX_cpd01017_e): L-cysteinylglycine [extracellular region] <=> L-cysteinylglycine [model boundary]
- (EX_cpd00137_e): citrate [extracellular region] <=> citrate [model boundary]
- (EX_cpd00158_e): D-cellobiose [extracellular region] <=> D-cellobiose [model boundary]
- (EX_cpd00099_e): chloride [extracellular region] <=> chloride [model boundary]
- (EX_cpd00011_e): CO2 [extracellular region] <=> CO2 [model boundary]
- (EX_cpd00149_e): Co(2+) [extracellular region] <=> Co(2+) [model boundary]
- (EX_cpd00307_e): cytosine [extracellular region] <=> cytosine [model boundary]
- (EX_cpd00058_e): Cu(2+) [extracellular region] <=> Cu(2+) [model boundary]
- (EX_cpd00438_e): 2'-deoxyadenosine [extracellular region] <=> 2'-deoxyadenosine [model boundary]
- (EX_cpd01155_e): cadaverine [extracellular region] <=> cadaverine [model boundary]
- (EX_cpd00654_e): 2'-deoxycytidine [extracellular region] <=> 2'-deoxycytidine [model boundary]
- (EX_cpd00277_e): 2'-deoxyguanosine [extracellular region] <=> 2'-deoxyguanosine [model boundary]
- (EX_cpd03279_e): 2'-deoxyinosine [extracellular region] <=> 2'-deoxyinosine [model boundary]
- (EX_cpd00550_e): D-serine [extracellular region] <=> D-serine [model boundary]
- (EX_cpd00412_e): 2'-deoxyuridine [extracellular region] <=> 2'-deoxyuridine [model boundary]
- (EX_cpd00162_e): ethanolamine [extracellular region] <=> ethanolamine [model boundary]
- (EX_cpd11579_e): ethane-1-sulfonate [extracellular region] <=> ethane-1-sulfonate [model boundary]
- (EX_cpd00001_e): H2O [extracellular region] <=> H2O [model boundary]
- (EX_cpd03847_e): tetradecanoate [extracellular region] <=> tetradecanoate [model boundary]
- (EX_cpd00214_e): hexadecanoate [extracellular region] <=> hexadecanoate [model boundary]
- (EX_cpd01080_e): octadecanoate [extracellular region] <=> octadecanoate [model boundary]
- (EX_cpd10515_e): Fe(2+) [extracellular region] <=> Fe(2+) [model boundary]
- (EX_cpd10516_e): Fe(3+) [extracellular region] <=> Fe(3+) [model boundary]
- (EX_cpd00047_e): formate [extracellular region] <=> formate [model boundary]
- (EX_cpd00653_e): D-galactonate [extracellular region] <=> D-galactonate [model boundary]
- (EX_cpd11585_e): L-alanylglycine [extracellular region] <=> L-alanylglycine [model boundary]
- (EX_cpd11593_e): L-alanyl-L-aspartate [extracellular region] <=> L-alanyl-L-aspartate [model boundary]
- (EX_cpd11575_e): 3-(N-morpholino)propanesulfonate [extracellular region] <=> 3-(N-morpholino)propanesulfonate [model boundary]
- (EX_cpd15605_e): Gly-Phe [extracellular region] <=> Gly-Phe [model boundary]
- (EX_cpd15603_e): Gly-Cys [extracellular region] <=> Gly-Cys [model boundary]
- (EX_cpd15606_e): Gly-Tyr [extracellular region] <=> Gly-Tyr [model boundary]
- (EX_cpd11587_e): L-alanyl-L-glutamine [extracellular region] <=> L-alanyl-L-glutamine [model boundary]
- (EX_cpd03424_e): Vitamin B12 [extracellular region] <=> Vitamin B12 [model boundary]
- (EX_cpd11584_e): L-alanyl-L-histidine [extracellular region] <=> L-alanyl-L-histidine [model boundary]
- (EX_cpd15604_e): glycyl-L-leucine [extracellular region] <=> glycyl-L-leucine [model boundary]
- (EX_cpd00423_e): Vitamin B12r [extracellular region] <=> Vitamin B12r [model boundary]
